A pathway in Rattus norvegicus.

Interactions (the order is not curated; it follows the arrows of the diagram):
1. ATP leads to ADP (catalysed by ABCA4)
2. ABCA4 binds All-trans retinal
3. All-trans retinal leads to All-trans retinol (catalysed by (Rdh12, Rdh8))
4. All-trans retinol leads to Retinyl ester (catalysed by Lrat)
5. Retinyl ester leads to 11-cis retinol (catalysed by Rpe65)
6. 11-cis retinol leads to 11-cis retinal (catalysed by (Rdh10, Bloc1s1 (Rdh5), Rdh11))
7. 11-cis retinal leads to All-trans retinal (catalysed by Opn1sw:Rho complex, Opn1mw:Rho complex, Light)
8. NADPH leads to NADP+ (catalysed by (Rdh12, Rdh8))
9. Rlbp1 binds 11-cis retinal
10. Rbp3 binds All-trans retinol
11. Rbp1 binds All-trans retinol
12. NAD+ leads to NADH (catalysed by (Rdh10, Bloc1s1 (Rdh5), Rdh11))
13. Phosphatidylcholine binds Lrat

Genes and proteins (14): Rdh12, Rbp3, Lrat, Rdh10, Rdh5, Rlbp1, Rdh8, Rbp1, Rpe65, Rdh11, Opn1sw, Rho, Opn1mw, Abca4

Metabolites: NADPH (CHEBI:16474), NADP+ (CHEBI:18009), All-trans retinol (CHEBI:17336), Phosphatidylcholine (CHEBI:64482), Retinyl ester (CHEBI:16179), 11-cis retinol (CHEBI:16302), NAD+ (CHEBI:15846), NADH (CHEBI:16908), 11-cis retinal (CHEBI:16066), All-trans retinal (CHEBI:17898), ADP (CHEBI:16761), ATP (CHEBI:15422)

Pathway name: Visual cycle
Rattus norvegicus pathway, WikiPathways WP5534
This pathway was inferred from Homo sapiens pathway WP5534.gpml (WP5534_r140900) with a 94.0% conversion rate.
Classified as: compound eye cone cell; retinal pigment epithelial cell; retinoid cycle metabolic pathway; retinal rod cell

The visual cycle, also known as the retinoid cycle metabolic pathway, regenerates vitamin A derived chromophore 11-cis retinal.  This enables visual phototransduction response to light.

Inspired by rgd.mcw.edu/rgdweb/pathway/pathwayRecord.html?acc_id=PW:0001005.

Linked pathways: Visual phototransduction pathway
Diagram labels: Photoreceptor cell; Retinal pigment epithelial cell; Retinol dehydrogenase
References:
- Pollock NL et al. (2011) The lipid translocase, ABCA4: seeing is believing. FEBS J. PMID 21554544
- Haeseleer F et al. (2002) Dual-substrate specificity short chain retinol dehydrogenases from the vertebrate retina. J Biol Chem. PMID 12226107
- Wang JS et al. (2011) The cone-specific visual cycle. Prog Retin Eye Res. PMID 21111842
- Jörnvall H et al. (2010) Superfamilies SDR and MDR: from early ancestry to present forms. Emergence of three lines, a Zn-metalloenzyme, and distinct variabilities. Biochem Biophys Res Commun. PMID 20494124
- Kiser PD et al. (2012) Key enzymes of the retinoid (visual) cycle in vertebrate retina. Biochim Biophys Acta. PMID 21447403
- Kiser PD et al. (2010) Membrane-binding and enzymatic properties of RPE65. Prog Retin Eye Res. PMID 20304090
- von Lintig J (2012) Metabolism of carotenoids and retinoids related to vision. J Biol Chem. PMID 22074927
- Persson B et al. (2003) Coenzyme-based functional assignments of short-chain dehydrogenases/reductases (SDRs). Chem Biol Interact. PMID 12604213
- von Lintig J et al. (2010) The biochemical and structural basis for trans-to-cis isomerization of retinoids in the chemistry of vision. Trends Biochem Sci. PMID 20188572
- Bray JE et al. (2009) The human short-chain dehydrogenase/reductase (SDR) superfamily: a bioinformatics summary. Chem Biol Interact. PMID 19061874
- Takahashi Y et al. (2006) The roles of three palmitoylation sites of RPE65 in its membrane association and isomerohydrolase activity. Invest Ophthalmol Vis Sci. PMID 17122102